Various types of N-glycan biosynthesis in Emericella nidulans (strain FGSC A4 / ATCC 38163 / CBS 112.46 / NRRL 194 / M139)
Subsystem of Path2Models BMID000000141085, a genome-scale metabolic model of Emericella nidulans (strain FGSC A4 / ATCC 38163 / CBS 112.46 / NRRL 194 / M139). It holds 13 reactions and 17 genes.
The model assigns no subsystems; reactions are grouped by the KEGG pathway of their KEGG reaction, so a group may be only a fragment of its pathway. Arrows are two-way because the pipeline did not curate directions.

1. R05982_c (MNXR16406_i), EC 3.2.1.113
   4 H2O + MNXM6479 ⇌ 4 D-mannopyranose + MNXM9328  (intracellular)
   Genes: AN0787_2 or AN2045_2 or AN3733_2 or AN5748_2
   KEGG R05982

2. alpha 1,2-mannosyloligosaccharide alpha-D-mannohydrolase (MNXR16845_i), EC 3.2.1.113
   H2O + MNXM6479 ⇌ D-mannopyranose + MNXM7899  (intracellular)
   Genes: AN0787_2 or AN2045_2 or AN3733_2 or AN5748_2
   KEGG R06722

3. MNXR60861_i, EC 2.4.1.232
   MNXM13328 + GDP(2-) ⇌ MNXM7899 + GDP-alpha-D-mannose  (intracellular)
   Genes: AN4716_2
   KEGG R08599

4. glycosyl transferase family 1 protein (MNXR60021_i), EC 2.4.1.131
   GDP-alpha-D-mannose + MNXM9326 ⇌ GDP(2-) + (alpha-D-Mannosyl)4-beta-D-mannosyl-diacetylchitobiosyldiphosphodolichol  (intracellular)
   Genes: AN5725_2
   KEGG R06128

5. R06258_c (MNXR36296_i), EC 2.4.1.258
   Dolichyl phosphate + MNXM9262 ⇌ Dolichyl phosphate D-mannose + (alpha-D-Mannosyl)4-beta-D-mannosyl-diacetylchitobiosyldiphosphodolichol  (intracellular)
   Genes: AN0104_2
   KEGG R06258

6. MNXR36298_i, EC 2.4.1.260
   Dolichyl phosphate + MNXM9273 ⇌ Dolichyl phosphate D-mannose + MNXM9265  (intracellular)
   Genes: AN3588_2
   KEGG R06260

7. R06261_c (MNXR36299_i), EC 2.4.1.261
   Dolichyl phosphate D-mannose + MNXM9273 ⇌ (alpha-D-Mannosyl)8-beta-D-mannosyl-diacetylchitobiosyldiphosphodolichol + Dolichyl phosphate  (intracellular)
   Genes: AN0729_2
   KEGG R06261

8. GDPmannose:glycolipid 1,3-alpha-D-mannosyltransferase (MNXR59757_i), EC 2.4.1.132
   GDP(2-) + alpha-D-Mannosyl-beta-D-mannosyl-diacetylchitobiosyldiphosphodolichol ⇌ beta-D-Mannosyldiacetylchitobiosyldiphosphodolichol + GDP-alpha-D-mannose  (intracellular)
   Genes: AN6874_2
   KEGG R05002, R05973

9. GDPmannose:chitobiosyldiphosphodolichol beta-D-mannosyltransferase (MNXR59659_i), EC 2.4.1.142
   GDP(2-) + beta-D-Mannosyldiacetylchitobiosyldiphosphodolichol ⇌ N,N'-Diacetylchitobiosyldiphosphodolichol + GDP-alpha-D-mannose  (intracellular)
   Genes: AN5346_2
   KEGG R04502, R05972

10. UDP-N-acetyl-D-glucosamine:N-acetyl-D-glucosaminyl diphosphodolichol N-acetyl-D-glucosaminyltransferase (MNXR59657_i), EC 2.4.1.141
   H(+) + UDP + N,N'-Diacetylchitobiosyldiphosphodolichol ⇌ UDP-N-acetyl-alpha-D-glucosamine(2-) + N-Acetyl-D-glucosaminyldiphosphodolichol  (intracellular)
   Genes: AN5736_2
   KEGG R04494, R05970

11. GDP-mannose:glycolipid 1,2-alpha-D-mannosyltransferase (MNXR60020_i), EC 2.4.1.131
   GDP-alpha-D-mannose + MNXM9296 ⇌ GDP(2-) + MNXM9326  (intracellular)
   Genes: AN5725_2
   KEGG R06127

12. GDP-D-mannose:D-Man-alpha-(1->3)-D-Man-beta-(1->4)-D-GlcNAc-beta-(1->4)-D-GlcNAc-diphosphodolichol alpha-6-mannosyltransferase (MNXR60052_i), EC 2.4.1.257
   GDP(2-) + MNXM9296 ⇌ alpha-D-Mannosyl-beta-D-mannosyl-diacetylchitobiosyldiphosphodolichol + GDP-alpha-D-mannose  (intracellular)
   Genes: AN6874_2
   KEGG R06238

13. R05976_c (MNXR36248_i), EC 2.4.99.18
   Dolichyl diphosphate + MNXM9288 ⇌ Protein asparagine + MNXM9308  (intracellular)
   Genes: AN1455_2 or AN1683_2 or AN4031_2 or AN4683_2 or AN7472_2
   KEGG R05976